Glycogen biosynthesis in Bacillus methanolicus PB1

Class: Glycan biosynthesis. Proteins placed by automatic annotation (unreviewed entries).

Member: glucose-1-phosphate adenylyltransferase (EC 2.7.7.27). Genes: glgC (PB1_17434, I3DYP1)
  alpha-D-glucose 1-phosphate + ATP + H(+) = ADP-alpha-D-glucose + diphosphate [RHEA:12120]
Member: starch synthase (EC 2.4.1.21). Genes: glgA (PB1_17424, I3DYN9)
  [(1->4)-alpha-D-glucosyl](n) + ADP-alpha-D-glucose = [(1->4)-alpha-D-glucosyl](n+1) + ADP + H(+) [RHEA:18189]
Other members. Genes: glgB (PB1_17439, I3DYP2)
